UMP biosynthesis via salvage pathway in Legionella feeleii

Class: Pyrimidine metabolism. Proteins placed by automatic annotation (unreviewed entries).

Sub-pathway: UMP from uracil
Step 1 of 1: uracil phosphoribosyltransferase (EC 2.4.2.9). Genes: upp (Lfee_2367, A0A0W0TLE8)
  UMP + diphosphate = 5-phospho-alpha-D-ribose 1-diphosphate + uracil [RHEA:13017]

Sub-pathway: UMP from uridine
Step 1 of 1: uridine/cytidine kinase (EC 2.7.1.48). Genes: udk (Lfee_2256, A0A0W0TJY5)
  cytidine + ATP = CMP + ADP + H(+) [RHEA:24674]
  uridine + ATP = UMP + ADP + H(+) [RHEA:16825]
